Organism: Desulfamplus magnetovallimortis. Proteins placed by automatic annotation (unreviewed entries).

Sub-pathway: IMP from hypoxanthine
Step 1 of 1: hypoxanthine phosphoribosyltransferase (EC 2.4.2.8). Genes: hpt (MTBBW1_1030002, A0A1W1H4V6)
  GMP + diphosphate = guanine + 5-phospho-alpha-D-ribose 1-diphosphate [RHEA:25424]
  IMP + diphosphate = hypoxanthine + 5-phospho-alpha-D-ribose 1-diphosphate [RHEA:17973]

Pathway: IMP biosynthesis via salvage pathway (purine metabolism) in Desulfamplus magnetovallimortis.
